Protein modification > disulfide bond formation > endoplasmic reticulum
Cyanidioschyzon merolae, MapMan bin assignment (Mercator4 X4, Ensembl Plants 39)

Identifier: 18.4.1
Parent bin: Protein modification > disulfide bond formation
Child terms with annotated genes: Protein modification > disulfide bond formation > endoplasmic reticulum > thiol-disulfide oxidoreductase (ERO) (1)

Protein modification > disulfide bond formation > endoplasmic reticulum > thiol-disulfide oxidoreductase (ERO) (1):
CYME_CMC022C
